Organism: Ceratophyllum demersum
Source: MapMan bin assignment (PLAZA 5.0)

Genes assigned to this bin (44):
CDE02G1426, CDE05G3481, CDE10G0202, CDE07G0636, CDE05G3580, CDE05G2848, CDE12G0879, CDE06G2560, CDE07G0147, CDE05G2197, CDE02G2987, CDE04G2020, CDE07G0562, CDE07G1394, CDE03G0341, CDE05G1134, CDE07G1986, CDE05G3256, CDE05G0704, CDE04G3335, CDE06G0782, CDE05G0648, CDE07G0292, CDE05G1232, CDE01G0647,
CDE03G0326, CDE05G1448, CDE12G0251, CDE04G2502, CDE02G2143, CDE11G0309, CDE05G0500, CDE09G1448, CDE06G0933, CDE11G0839, CDE05G1461, CDE05G1824, CDE03G0018, CDE04G3091, CDE05G1233, CDE08G0469, CDE05G3537, CDE04G3219, CDE05G1353

MapMan bin: Solute transport > carrier-mediated transport > MFS superfamily > anion transporter (NRT1/PTR)
Identifier: 24.2.2.9
Parent bin: Solute transport > carrier-mediated transport > MFS superfamily
